Fluorobenzoate degradation - Acetobacter pasteurianus IFO 3283-07
KEGG pathway apu00364
Organism: Acetobacter pasteurianus IFO 3283-07 (Prokaryotes > Bacteria > Alphaproteobacteria > Acetobacter)
Projected from a reference pathway through KEGG orthologs, so not all of it need apply to this organism.
Class: Metabolism > Xenobiotics biodegradation and metabolism

## Reactions
- 5-Fluoromuconolactone => 2-Maleylacetate. 5-Fluoromuconolactone + H2O <=> 2-Maleylacetate + Hydrofluoric acid (R08120, EC 3.1.1.45). Catalysed by carboxymethylenebutenolidase: APA07_17850.
- 4-Fluoromuconolactone => 2-Maleylacetate. 4-Fluoromuconolactone + H2O <=> 2-Maleylacetate + Hydrofluoric acid (R08121, EC 3.1.1.45). Catalysed by carboxymethylenebutenolidase: APA07_17850.
